A KEGG organism pathway
Organism: Stereum hirsutum (Eukaryotes > Fungi > Basidiomycetes > Agaricomycetes)
Projected from a reference pathway through KEGG orthologs, so not all of it need apply to this organism.

Genes:
- STEHIDRAFT_122129: N-acetylhexosaminidase [K12373; EC 3.2.1.52]
- STEHIDRAFT_164828: glycoside hydrolase [K12373; EC 3.2.1.52]
- STEHIDRAFT_55790: glycoside hydrolase [K12373; EC 3.2.1.52]
- STEHIDRAFT_98572: beta-hexosaminidase [K12373; EC 3.2.1.52]
- STEHIDRAFT_159175: alpha-mannosidase [K01191; EC 3.2.1.24]
- STEHIDRAFT_120283: beta-mannosidase [K01192; EC 3.2.1.25]
- STEHIDRAFT_151945: glycoside hydrolase [K01192; EC 3.2.1.25]
- STEHIDRAFT_66834: glycoside hydrolase [K01192; EC 3.2.1.25]
- STEHIDRAFT_80728: hypothetical protein [K01227; EC 3.2.1.96]
- STEHIDRAFT_156528: glycoside hydrolase [K01206; EC 3.2.1.51]
- STEHIDRAFT_157434: alpha-L-fucosidase [K01206; EC 3.2.1.51]
- STEHIDRAFT_169682: glycoside hydrolase family 29 protein [K01206; EC 3.2.1.51]
- STEHIDRAFT_94433: glycoside hydrolase [K01206; EC 3.2.1.51]
- STEHIDRAFT_123509: hypothetical protein [K15923; EC 3.2.1.51]

This pathway is Other glycan degradation - Stereum hirsutum.
KEGG pathway shs00511
Class: Metabolism > Glycan biosynthesis and metabolism
